Purine nucleoside salvage in Roseateles oligotrophus

Class: Purine metabolism. Proteins placed by automatic annotation (unreviewed entries).

Other members. Genes: HNP55_002445 (A0A840LB95)
